EMBL GEMs Sulfitobacter brevis DSM 11443: Alanine and Aspartate Metabolism
Organism: Sulfitobacter brevis DSM 11443
7 reactions and 11 genes.
The model file names no subsystems; reactions are grouped by the subsystem or pathway that their identifiers have in BiGG, VMH, KEGG or MetaCyc, so a group may be only a fragment of its pathway.

- L-Alanine ⇌ D-Alanine in the cytosol. Alanine racemase (EC 5.1.1.1), encoded by WP_093924363.1.
- D-Alanine + FAD + H2O → FADH2 + Ammonium + Pyruvate in the cytosol. D-Amino acid dehydrogenase (EC 1.4.99.1), encoded by WP_093924974.1.
- 2-Oxoglutarate + L-Alanine ⇌ L-Glutamate + Pyruvate in the cytosol. L-alanine transaminase (EC 2.6.1.2), encoded by WP_093923366.1 or WP_093924131.1.
- 2-Oxoglutarate + L-Aspartate ⇌ L-Glutamate + Oxaloacetate in the cytosol. Aspartate transaminase (EC 2.6.1.1), encoded by WP_093922593.1 or WP_093922897.1 or WP_093924024.1 or WP_093924131.1 or WP_093924399.1 or WP_093924412.1.
- L-Alanine + Oxaloacetate ⇌ L-Aspartate + Pyruvate in the cytosol. E L-alanine-alpha-keto acid aminotransferase (EC 2.6.1.12), encoded by WP_093923627.1.
- L-Aspartate + ATP + L-Glutamine + H2O → AMP + L-Asparagine + L-Glutamate + H+ + Diphosphate in the cytosol. Asparagine synthase (glutamine-hydrolysing) (EC 6.3.5.4), no gene assigned.
- L-Aspartate + H2O + O2 → Hydrogen peroxide + Ammonium + Oxaloacetate in the cytosol. L-aspartate oxidase (EC 1.4.3.2), encoded by WP_093925055.1.